A KEGG organism pathway
Organism: Desulfosarcina widdelii (Prokaryotes > Bacteria > Thermodesulfobacteriota > Desulfosarcina)
Projected from a reference pathway through KEGG orthologs, so not all of it need apply to this organism.

[Reactions]
L-Asparagine => L-Aspartate. L-Asparagine + H2O <=> L-Aspartate + Ammonia (R00485, EC 3.5.1.1). Catalysed by L-asparaginase: DSCW_29210.
Glycine <=> L-Serine. 5,10-Methylenetetrahydrofolate + Glycine + H2O <=> Tetrahydrofolate + L-Serine (R00945, EC 2.1.2.1). Catalysed by glycine hydroxymethyltransferase: glyA_1 (DSCW_38390), glyA_2 (DSCW_55180).

This pathway is Cyanoamino acid metabolism - Desulfosarcina widdelii.
KEGG pathway dwd00460
Class: Metabolism > Metabolism of other amino acids
